A KEGG organism pathway
Organism: Arsenophonus nasoniae (Prokaryotes > Bacteria > Enterobacteria > Arsenophonus)
Derived from the reference map by orthology, which does not show that the pathway is active here.

## Reaction sequence 1
1. L-Glutamate => L-Glutamyl-tRNA(Glu). tRNA(Glu) + L-Glutamate + ATP <=> L-Glutamyl-tRNA(Glu) + Diphosphate + AMP (R05578, EC 6.1.1.17). Catalysed by glutamyl-tRNA synthetase: gltX (ArsFIN_28460).
2. L-Glutamyl-tRNA(Glu) => (S)-4-Amino-5-oxopentanoate. L-Glutamyl-tRNA(Glu) + NADPH + H+ <=> (S)-4-Amino-5-oxopentanoate + tRNA(Glu) + NADP+ (R04109, EC 1.2.1.70). Catalysed by glutamyl-tRNA reductase: hemA (ArsFIN_17070).
3. (S)-4-Amino-5-oxopentanoate => 5-Aminolevulinate. 5-Aminolevulinate <=> (S)-4-Amino-5-oxopentanoate (R02272, EC 5.4.3.8). Catalysed by glutamate-1-semialdehyde 2,1-aminomutase: hemL (ArsFIN_36650).
4. 5-Aminolevulinate => Porphobilinogen. 2 5-Aminolevulinate <=> Porphobilinogen + 2 H2O (R00036, EC 4.2.1.24). Catalysed by porphobilinogen synthase: hemB (ArsFIN_08690).
5. Porphobilinogen => Hydroxymethylbilane. 4 Porphobilinogen + H2O <=> Hydroxymethylbilane + 4 Ammonia (R00084, EC 2.5.1.61). Catalysed by hydroxymethylbilane synthase: hemC (ArsFIN_02330).
6. Hydroxymethylbilane => Uroporphyrinogen III. Hydroxymethylbilane <=> Uroporphyrinogen III + H2O (R03165, EC 4.2.1.75). Catalysed by uroporphyrinogen-III synthase: hemD (ArsFIN_02320).
7. Uroporphyrinogen III => Coproporphyrinogen III. Uroporphyrinogen III <=> Coproporphyrinogen III + 4 CO2 (R03197, EC 4.1.1.37). Catalysed by uroporphyrinogen decarboxylase: hemE (ArsFIN_41390).
8. Coproporphyrinogen III => Protoporphyrinogen IX. Coproporphyrinogen III + Oxygen <=> Protoporphyrinogen IX + 2 CO2 + 2 H2O (R03220, EC 1.3.3.3). Catalysed by coproporphyrinogen III oxidase: hemF (ArsFIN_29240). Alternatively: Coproporphyrinogen III + 2 S-Adenosyl-L-methionine <=> Protoporphyrinogen IX + 2 CO2 + 2 L-Methionine + 2 5'-Deoxyadenosine (R06895, EC 1.3.98.3). Catalysed by oxygen-independent coproporphyrinogen III oxidase: hemN_2 (ArsFIN_36000).
9. Protoporphyrinogen IX => Protoporphyrin. Protoporphyrinogen IX + 3 Quinone <=> Protoporphyrin + 3 Hydroquinone (R09489, EC 1.3.5.3). Catalysed by menaquinone-dependent protoporphyrinogen oxidase: hemG (ArsFIN_37590).
10. Protoporphyrin => Heme. Protoporphyrin + Fe2+ <=> Heme + 2 H+ (R00310, EC 4.98.1.1). Catalysed by protoporphyrin/coproporphyrin ferrochelatase: hemH (ArsFIN_34490).

## Further reactions
- Uroporphyrinogen III => Precorrin 2. 2 S-Adenosyl-L-methionine + Uroporphyrinogen III <=> 2 S-Adenosyl-L-homocysteine + Precorrin 2 (R03194, EC 2.1.1.107). Catalysed by uroporphyrin-III C-methyltransferase: hemX (ArsFIN_02310).
- Coproporphyrin III => Fe-coproporphyrin III. Fe-coproporphyrin III + 2 H+ <=> Coproporphyrin III + Fe2+ (R11329, EC 4.99.1.9). Catalysed by protoporphyrin/coproporphyrin ferrochelatase: hemH.
- Uroporphyrinogen I => Coproporphyrinogen I. Uroporphyrinogen I <=> Coproporphyrinogen I + 4 CO2 (R04972, EC 4.1.1.37). Catalysed by uroporphyrinogen decarboxylase: hemE.
- Fe2+ => Fe3+. Oxygen + 4 Fe2+ + 4 H+ <=> 4 Fe3+ + 2 H2O (R00078, EC 1.16.3.1). Catalysed by bacterioferritin: bfr (ArsFIN_41170).
- Heme => Heme O. Heme + H2O + trans,trans-Farnesyl diphosphate <=> Heme O + Diphosphate (R07411, EC 2.5.1.141). Catalysed by heme o synthase: cyoE (ArsFIN_34850).

The pathway described above: Porphyrin metabolism - Arsenophonus nasoniae
KEGG pathway ans00860
Class: Metabolism > Metabolism of cofactors and vitamins

## Modules complete in this genome
- Heme biosynthesis, plants and bacteria, glutamate => heme (M00121)
